# Phosphonate and phosphinate metabolism - Cotesia glomerata
KEGG pathway cglo00440
Organism: Cotesia glomerata (Eukaryotes > Animals > Insects > Hymenoptera)
The steps and any description are KEGG's general ones. This genome's genes are matched to them by orthology.
Only part of this genome's gene assignments is listed here.
Class: Metabolism > Metabolism of other amino acids

## Reactions
  2-Aminoethylphosphonate => CMP-2-aminoethylphosphonate. CTP + 2-Aminoethylphosphonate <=> Diphosphate + CMP-2-aminoethylphosphonate (R04247, EC 2.7.7.14). Catalysed by ethanolamine-phosphate cytidylyltransferase: Pect (123269812).
  CMP-2-aminoethylphosphonate => Diacylglyceryl-2-aminoethylphosphonate. CMP-2-aminoethylphosphonate + 1,2-Diacyl-sn-glycerol <=> CMP + Diacylglyceryl-2-aminoethylphosphonate (R04920, EC 2.7.8.1). Catalysed by ethanolaminephosphotransferase: 123259768; choline/ethanolamine phosphotransferase: bbc (123271547).
  N-Trimethyl-2-aminoethylphosphonate => CMP-N-trimethyl-2-aminoethylphosphonate. CTP + N-Trimethyl-2-aminoethylphosphonate <=> Diphosphate + CMP-N-trimethyl-2-aminoethylphosphonate (R02590, EC 2.7.7.15). Catalysed by choline-phosphate cytidylyltransferase: 123272345.
  CMP-N-trimethyl-2-aminoethylphosphonate => Diacylglyceryl-N-trimethyl-2-aminoethylphosphonate. CMP-N-trimethyl-2-aminoethylphosphonate + 1,2-Diacyl-sn-glycerol <=> CMP + Diacylglyceryl-N-trimethyl-2-aminoethylphosphonate (R04922, EC 2.7.8.2). Catalysed by choline/ethanolamine phosphotransferase: bbc.
